L-lysine biosynthesis via DAP pathway in Klugiella xanthotipulae

Class: Amino-acid biosynthesis. Proteins placed by automatic annotation (unreviewed entries).

Sub-pathway: (S)-tetrahydrodipicolinate from L-aspartate
Step 1 of 4: aspartate kinase (EC 2.7.2.4). Genes: FB466_1851 (A0A543HZ16)
  L-aspartate + ATP = 4-phospho-L-aspartate + ADP [RHEA:23776]
Step 2 of 4: aspartate-semialdehyde dehydrogenase (EC 1.2.1.11). Genes: asd (FB466_1850, A0A543HZ12)
  L-aspartate 4-semialdehyde + phosphate + NADP(+) = 4-phospho-L-aspartate + NADPH + H(+) [RHEA:24284]
Step 3 of 4: 4-hydroxy-tetrahydrodipicolinate synthase (EC 4.3.3.7). Genes: dapA (FB466_1406, A0A543HXU8), dapA (FB466_1784, A0A543HYY1)
  L-aspartate 4-semialdehyde + pyruvate = (2S,4S)-4-hydroxy-2,3,4,5-tetrahydrodipicolinate + H2O + H(+) [RHEA:34171]

Sub-pathway: LL-2,6-diaminopimelate from (S)-tetrahydrodipicolinate (succinylase route)
Step 1 of 3: 2,3,4,5-tetrahydropyridine-2,6-dicarboxylate N-succinyltransferase (EC 2.3.1.117). Genes: dapD (FB466_1281, A0A543HXF2)
  (S)-2,3,4,5-tetrahydrodipicolinate + succinyl-CoA + H2O = (S)-2-succinylamino-6-oxoheptanedioate + CoA [RHEA:17325]

Sub-pathway: DL-2,6-diaminopimelate from LL-2,6-diaminopimelate
Step 1 of 1: diaminopimelate epimerase (EC 5.1.1.7). Genes: dapF (FB466_1394, A0A543HXZ6)
  (2S,6S)-2,6-diaminopimelate = meso-2,6-diaminopimelate [RHEA:15393]

Sub-pathway: L-lysine from DL-2,6-diaminopimelate
Step 1 of 1: diaminopimelate decarboxylase (EC 4.1.1.20). Genes: lysA (FB466_1503, A0A543HY17)
  meso-2,6-diaminopimelate + H(+) = L-lysine + CO2 [RHEA:15101]
